# Fatty acid elongation - Metarhizium acridum
KEGG pathway maw00062
Organism: Metarhizium acridum (Eukaryotes > Fungi > Ascomycetes > Sordariomycetes)
Derived from the reference map by orthology, which does not show that the pathway is active here.
Class: Metabolism > Lipid metabolism

[Reactions]
- (3S)-3-Hydroxyacyl-CoA <=> trans-2,3-Dehydroacyl-CoA. (3S)-3-Hydroxyacyl-CoA <=> trans-2,3-Dehydroacyl-CoA + H2O (R02685, EC 4.2.1.17). Catalysed by enoyl-CoA hydratase: J3458_007151 (19244942), J3458_019123 (19252149).
- trans-2,3-Dehydroacyl-CoA => Acyl-CoA. Acyl-CoA + NADP+ <=> trans-2,3-Dehydroacyl-CoA + NADPH + H+ (R07162, EC 1.3.1.38). Catalysed by mitochondrial enoyl-[acyl-carrier protein] reductase / trans-2-enoyl-CoA reductase: ETR1 (19245134).
- (S)-Hydroxyhexanoyl-CoA <=> trans-Hex-2-enoyl-CoA. (S)-Hydroxyhexanoyl-CoA <=> trans-Hex-2-enoyl-CoA + H2O (R04749, EC 4.2.1.17). Catalysed by enoyl-CoA hydratase: J3458_007151, J3458_019123.
- trans-Hex-2-enoyl-CoA => Hexanoyl-CoA. trans-Hex-2-enoyl-CoA + NADPH + H+ <=> Hexanoyl-CoA + NADP+ (R06985, EC 1.3.1.38). Catalysed by mitochondrial enoyl-[acyl-carrier protein] reductase / trans-2-enoyl-CoA reductase: ETR1.
- (S)-3-Hydroxyoctanoyl-CoA <=> trans-Oct-2-enoyl-CoA. (S)-3-Hydroxyoctanoyl-CoA <=> trans-Oct-2-enoyl-CoA + H2O (R04746, EC 4.2.1.17). Catalysed by enoyl-CoA hydratase: J3458_007151, J3458_019123.
- trans-Oct-2-enoyl-CoA => Octanoyl-CoA. Octanoyl-CoA + NADP+ <=> trans-Oct-2-enoyl-CoA + NADPH + H+ (R03776, EC 1.3.1.38). Catalysed by mitochondrial enoyl-[acyl-carrier protein] reductase / trans-2-enoyl-CoA reductase: ETR1.
- (S)-Hydroxydecanoyl-CoA <=> trans-Dec-2-enoyl-CoA. (S)-Hydroxydecanoyl-CoA <=> trans-Dec-2-enoyl-CoA + H2O (R04744, EC 4.2.1.17). Catalysed by enoyl-CoA hydratase: J3458_007151, J3458_019123.
- trans-Dec-2-enoyl-CoA => Decanoyl-CoA. Decanoyl-CoA + NADP+ <=> trans-Dec-2-enoyl-CoA + NADPH + H+ (R04753, EC 1.3.1.38). Catalysed by mitochondrial enoyl-[acyl-carrier protein] reductase / trans-2-enoyl-CoA reductase: ETR1.
- (S)-3-Hydroxydodecanoyl-CoA <=> 2-trans-Dodecenoyl-CoA. (S)-3-Hydroxydodecanoyl-CoA <=> 2-trans-Dodecenoyl-CoA + H2O (R04170, EC 4.2.1.17). Catalysed by enoyl-CoA hydratase: J3458_007151, J3458_019123.
- 2-trans-Dodecenoyl-CoA => Lauroyl-CoA. Lauroyl-CoA + NADP+ <=> 2-trans-Dodecenoyl-CoA + NADPH + H+ (R03856, EC 1.3.1.38). Catalysed by mitochondrial enoyl-[acyl-carrier protein] reductase / trans-2-enoyl-CoA reductase: ETR1.
- (S)-3-Hydroxytetradecanoyl-CoA <=> trans-Tetradec-2-enoyl-CoA. (S)-3-Hydroxytetradecanoyl-CoA <=> trans-Tetradec-2-enoyl-CoA + H2O (R04740, EC 4.2.1.17). Catalysed by enoyl-CoA hydratase: J3458_007151, J3458_019123.
- trans-Tetradec-2-enoyl-CoA => Tetradecanoyl-CoA. Tetradecanoyl-CoA + NADP+ <=> trans-Tetradec-2-enoyl-CoA + NADPH + H+ (R03989, EC 1.3.1.38). Catalysed by mitochondrial enoyl-[acyl-carrier protein] reductase / trans-2-enoyl-CoA reductase: ETR1.
- (S)-3-Hydroxyhexadecanoyl-CoA <=> trans-Hexadec-2-enoyl-CoA. (S)-3-Hydroxyhexadecanoyl-CoA <=> trans-Hexadec-2-enoyl-CoA + H2O (R04738, EC 4.2.1.17). Catalysed by enoyl-CoA hydratase: J3458_007151, J3458_019123.
- trans-Hexadec-2-enoyl-CoA => Palmitoyl-CoA. Palmitoyl-CoA + NADP+ <=> trans-Hexadec-2-enoyl-CoA + NADPH + H+ (R01278, EC 1.3.1.38). Catalysed by mitochondrial enoyl-[acyl-carrier protein] reductase / trans-2-enoyl-CoA reductase: ETR1.
- Palmitoyl-CoA => Hexadecanoic acid. Palmitoyl-CoA + H2O <=> CoA + Hexadecanoic acid (R01274, EC 3.1.2.22). Catalysed by palmitoyl-protein thioesterase: J3458_005059 (19244552).
- Malonyl-CoA + Very-long-chain acyl-CoA => Very-long-chain 3-oxoacyl-CoA. Very-long-chain acyl-CoA + Malonyl-CoA <=> Very-long-chain 3-oxoacyl-CoA + CO2 + CoA (R10825, EC 2.3.1.199). Catalysed by fatty acid elongase 3: ELO2 (19250236).
- Very-long-chain 3-oxoacyl-CoA => Very-long-chain (3R)-3-hydroxyacyl-CoA. Very-long-chain (3R)-3-hydroxyacyl-CoA + NADP+ <=> Very-long-chain 3-oxoacyl-CoA + NADPH + H+ (R10826, EC 1.1.1.330). Catalysed by 17beta-estradiol 17-dehydrogenase / very-long-chain 3-oxoacyl-CoA reductase: J3458_019144 (19244318), J3458_009358 (19254175).
- Very-long-chain (3R)-3-hydroxyacyl-CoA => Very-long-chain trans-2,3-dehydroacyl-CoA. Very-long-chain (3R)-3-hydroxyacyl-CoA <=> Very-long-chain trans-2,3-dehydroacyl-CoA + H2O (R10827, EC 4.2.1.134). Catalysed by very-long-chain (3R)-3-hydroxyacyl-CoA dehydratase: J3458_007198 (19244902).
- Very-long-chain trans-2,3-dehydroacyl-CoA => Long-chain acyl-CoA. Very-long-chain acyl-CoA + NADP+ <=> Very-long-chain trans-2,3-dehydroacyl-CoA + NADPH + H+ (R10828, EC 1.3.1.93). Catalysed by very-long-chain enoyl-CoA reductase: TSC13_1 (19249956).

[Modules complete in this genome]
- Fatty acid elongation in endoplasmic reticulum (M00415)
